A KEGG organism pathway
Organism: Crossiella sp. CA-258035 (Prokaryotes > Bacteria > Actinomycetota > Crossiella)
Projected from a reference pathway through KEGG orthologs, so not all of it need apply to this organism.

Reactions
- Propenoyl-CoA <=> 3-Hydroxypropionyl-CoA. 3-Hydroxypropionyl-CoA <=> Propenoyl-CoA + H2O (R03045, EC 4.2.1.17). Catalysed by enoyl-CoA hydratase: N8J89_30830, N8J89_34715, N8J89_38775; 3-hydroxyacyl-CoA dehydrogenase / enoyl-CoA hydratase / 3-hydroxybutyryl-CoA epimerase: N8J89_36570.
- 3-Oxopropanoate => Acetyl-CoA. 3-Oxopropanoate + CoA + NAD+ <=> Acetyl-CoA + CO2 + NADH + H+ (R00705, EC 1.2.1.18, 1.2.1.27). Catalysed by malonate-semialdehyde dehydrogenase (acetylating) / methylmalonate-semialdehyde dehydrogenase: N8J89_27990, N8J89_30850, N8J89_40150.
- 3-Oxopropanoate => Acetyl-CoA. 3-Oxopropanoate + CoA + NADP+ <=> Acetyl-CoA + CO2 + NADPH + H+ (R00706, EC 1.2.1.18). Catalysed by malonate-semialdehyde dehydrogenase (acetylating) / methylmalonate-semialdehyde dehydrogenase: N8J89_27990, N8J89_30850, N8J89_40150.
- beta-Alanine <=> 3-Oxopropanoate. beta-Alanine + 2-Oxoglutarate <=> 3-Oxopropanoate + L-Glutamate (R00908, EC 2.6.1.19). Catalysed by 4-aminobutyrate aminotransferase: N8J89_27980; 4-aminobutyrate aminotransferase / (S)-3-amino-2-methylpropionate transaminase / 5-aminovalerate transaminase: gabT (N8J89_37180).
- beta-Alanine => Pantothenate. ATP + (R)-Pantoate + beta-Alanine <=> AMP + Diphosphate + Pantothenate (R02473, EC 6.3.2.1). Catalysed by pantoate--beta-alanine ligase: panC (N8J89_01815).
- L-Aspartate => beta-Alanine. L-Aspartate <=> beta-Alanine + CO2 (R00489, EC 4.1.1.11). Catalysed by aspartate 1-decarboxylase: N8J89_01820, N8J89_12130.
- 5,6-Dihydrouracil <=> 3-Ureidopropionate. 5,6-Dihydrouracil + H2O <=> 3-Ureidopropionate (R02269, EC 3.5.2.2). Catalysed by dihydropyrimidinase: hydA (N8J89_27985).
- 3-Ureidopropionate <=> beta-Alanine. 3-Ureidopropionate + H2O <=> beta-Alanine + CO2 + Ammonia (R00905, EC 3.5.1.6). Catalysed by beta-ureidopropionase: N8J89_27975; beta-ureidopropionase / N-carbamoyl-L-amino-acid hydrolase: N8J89_05140.
- 3-Aminopropanal => beta-Alanine. 3-Aminopropanal + NAD+ + H2O <=> beta-Alanine + NADH + H+ (R00904, EC 1.2.1.3). Catalysed by aldehyde dehydrogenase (NAD+): N8J89_04220, N8J89_13260.
- 4-Aminobutyraldehyde => 4-Aminobutanoate. 4-Aminobutyraldehyde + NAD+ + H2O <=> 4-Aminobutanoate + NADH + H+ (R02549, EC 1.2.1.3). Catalysed by aldehyde dehydrogenase (NAD+): N8J89_04220, N8J89_13260.

Name of this pathway: beta-Alanine metabolism - Crossiella sp. CA-258035
KEGG pathway cros00410
Class: Metabolism > Metabolism of other amino acids
